# Glycerolipid metabolism - Campylobacter peloridis
KEGG pathway cpel00561
Organism: Campylobacter peloridis (Prokaryotes > Bacteria > Campylobacterota > Campylobacter)
The steps and any description are KEGG's general ones. This genome's genes are matched to them by orthology.
Class: Metabolism > Lipid metabolism

[Reactions]
1-Acyl-sn-glycerol 3-phosphate => Phosphatidate. Phosphatidate + CoA <=> 1-Acyl-sn-glycerol 3-phosphate + Acyl-CoA (R02241, EC 2.3.1.51). Catalysed by 1-acyl-sn-glycerol-3-phosphate acyltransferase: plsC (CPEL_0774).
Acyl phosphate + sn-Glycerol 3-phosphate => 1-Acyl-sn-glycerol 3-phosphate. Acyl phosphate + sn-Glycerol 3-phosphate <=> 1-Acyl-sn-glycerol 3-phosphate + Orthophosphate (R12241, EC 2.3.1.275). Catalysed by acyl phosphate:glycerol-3-phosphate acyltransferase: plsY (CPEL_0182).
1,2-Diacyl-sn-glycerol => Phosphatidate. ATP + 1,2-Diacyl-sn-glycerol <=> ADP + Phosphatidate (R02240, EC 2.7.1.107). Catalysed by diacylglycerol kinase (ATP): dgkA (CPEL_0046).
Glycerol <=> D-Glyceraldehyde. Glycerol + NADP+ <=> D-Glyceraldehyde + NADPH + H+ (R01041, EC 1.1.1.2). Catalysed by alcohol dehydrogenase (NADP+): CPEL_0346.
Acyl-[acyl-carrier protein] => Acyl phosphate. Acyl-[acyl-carrier protein] + Orthophosphate <=> Acyl phosphate + Acyl-carrier protein (R12240, EC 2.3.1.274). Catalysed by phosphate acyltransferase: plsX (CPEL_1439).
